Protein modification > targeting peptide maturation > endomembrane system > gamma secretase complex > catalytic component PS
Cardamine hirsuta, MapMan bin assignment (PLAZA 5.0)

Identifier: 18.11.1.5.1
Parent bin: Protein modification > targeting peptide maturation > endomembrane system > gamma secretase complex

Genes assigned to this bin (2):
- CARHR008620
- CARHR123130
